S-adenosyl-L-methionine biosynthesis in Alkalihalophilus marmarensis DSM 21297

Class: Amino-acid biosynthesis. Proteins placed by automatic annotation (unreviewed entries).

Sub-pathway: S-adenosyl-L-methionine from L-methionine
Step 1 of 1: methionine adenosyltransferase (EC 2.5.1.6). Genes: metK (A33I_16520, U6SL06)
  L-methionine + ATP + H2O = S-adenosyl-L-methionine + phosphate + diphosphate [RHEA:21080]
